Heme O biosynthesis in Sphingomonas aerophila

Class: Porphyrin-containing compound metabolism. Proteins placed by automatic annotation (unreviewed entries).

Sub-pathway: heme O from protoheme
Step 1 of 1: heme o synthase (EC 2.5.1.141). Genes: ctaB (FHS94_003214, A0A7W9BGC4)
  heme b + (2E,6E)-farnesyl diphosphate + H2O = Fe(II)-heme o + diphosphate [RHEA:28070]
